# MTUS1
Organism: Homo sapiens
Evidence: text mining, prediction, high-throughput screens or automatic expansion of pathway diagrams; not curated as such by hand
Identifier: Q9ULD2
Protein name: Microtubule-associated tumor suppressor 1

Text-mined or predicted regulation:
1. E2F4 (Transcription factor E2F4) regulates transcription of MTUS1 [HTRIdb, PAZAR, DoRothEA confidence D; PMID 17531812]
2. GLI1 (Transcription activator GLI1) represses transcription of MTUS1 [TFactS, DoRothEA confidence D; PMID 18924150]
3. Transcription factors without a cited paper, each regulates transcription of MTUS1: ATF3, CDX2, CEBPB, CREB1, ESRRA, FOSL2, FOXO1, GATA6, JUND, MAFB, MYBL2, MYCN, NFKB2, NR3C1, ONECUT1, PDX1, PGR, PPARG, RELB, STAT3, TP63, TWIST1, USF1, USF2 [ReMap, DoRothEA confidence D]; CEBPA, ESR1, GATA3, MITF, TFAP2C [PAZAR, ReMap, DoRothEA confidence B]; CTCF, ETS1, FOXP1, GATA2, SPI1, TAL1 [PAZAR, DoRothEA confidence D]; FOXA1 [ENCODE-proximal, PAZAR, ReMap, DoRothEA confidence B]; FOXA2 [ENCODE-proximal, ReMap, DoRothEA confidence D]; HNF4A [JASPAR, PAZAR, ReMap, DoRothEA confidence B]; RXRA [JASPAR, ReMap, DoRothEA confidence C]; STAT1 [JASPAR, PAZAR, DoRothEA confidence C]